Fatty Acid Metabolism in Nocardia seriolae EM150506
Subsystem of EMBL GEMs Nocardia seriolae EM150506, a genome-scale metabolic model of Nocardia seriolae EM150506. It holds 12 reactions and 9 genes.
The model file names no subsystems; reactions are grouped by the subsystem or pathway that their identifiers have in BiGG, VMH, KEGG or MetaCyc, so a group may be only a fragment of its pathway.

1. Palmitoyl CoA desaturase  n C160CoA   n C161CoA (DESAT16), EC 1.14.19.1
   H+ + NADPH + O2 + Palmitoyl-CoA (n-C16:0CoA) → 2 H2O + Hexadecenoyl-CoA (n-C16:1CoA) + NADP+  (cytosol)
   Genes: WP_036550526.1

2. Stearoyl CoA desaturase  n C180CoA   n C181CoA (DESAT18), EC 1.14.19.1
   H+ + NADPH + O2 + Stearoyl-CoA (n-C18:0CoA) → 2 H2O + NADP+ + Octadecenoyl-CoA (n-C18:1CoA)  (cytosol)
   Genes: ABD336_RS17825 or ABD336_RS25655

3. FAO10
   ATP + 9 CoA + 7 FAD + 8 H2O + 8 NAD+ + Octadecenoate (n-C18:1) → 9 Acetyl-CoA + AMP + 7 FADH2 + 8 H+ + 8 NADH + Diphosphate  (cytosol)
   Genes: ABD336_RS18400 and ABD336_RS12300 and WP_036548203.1 and ABD336_RS12305

4. FAO11
   ATP + 8 CoA + 6 FAD + 7 H2O + Hexadecenoate (n-C16:1) + 7 NAD+ → 8 Acetyl-CoA + AMP + 6 FADH2 + 7 H+ + 7 NADH + Diphosphate  (cytosol)
   Genes: ABD336_RS18400 and ABD336_RS12300 and WP_036548203.1 and ABD336_RS12305

5. Fatty acid synthase  n C140 (FAS140), EC 2.3.1.85
   Dodecanoate (n-C12:0) + 3 H+ + Malonyl-CoA + 2 NADPH → CO2 + CoA + H2O + 2 NADP+ + Tetradecanoate (n-C14:0)  (cytosol)
   Genes: ABD336_RS09200

6. Fatty acid oxidation (tetradecanoate) (FAO1)
   ATP + 7 CoA + 6 FAD + 6 H2O + 6 NAD+ + Tetradecanoate (n-C14:0) → 7 Acetyl-CoA + AMP + 6 FADH2 + 6 H+ + 6 NADH + Diphosphate  (cytosol)
   Genes: ABD336_RS18400 and ABD336_RS12300 and WP_036548203.1 and ABD336_RS12305

7. PLCD
   H2O + Phosphatidyl 1D myo inositol → 1,2-Diacyl-sn-glycerol (dihexadecanoyl, n-C16:0) + H+ + 1D-myo-Inositol 1-phosphate  (cytosol)
   Genes: ABD336_RS33055

8. PLIPA1E160, EC 3.1.1.32
   H2O + Phosphatidylethanolamine (dihexadecanoyl, n-C16:0) → 2-Acyl-sn-glycero-3-phosphoethanolamine (n-C16:0) + H+ + Hexadecanoate (n-C16:0)  (cytosol)

9. Fatty acid oxidation (n-C16:0) (FAO2)
   ATP + 8 CoA + 7 FAD + 7 H2O + Hexadecanoate (n-C16:0) + 7 NAD+ → 8 Acetyl-CoA + AMP + 7 FADH2 + 7 H+ + 7 NADH + Diphosphate  (cytosol)
   Genes: ABD336_RS18400 and ABD336_RS12300 and WP_036548203.1 and ABD336_RS12305

10. PLIPA1E180, EC 3.1.1.32
   H2O + Phosphatidylethanolamine (dioctadecanoyl, n-C18:0) → 2-Acyl-sn-glycero-3-phosphoethanolamine (n-C18:0) + H+ + Octadecanoate (n-C18:0)  (cytosol)

11. Fatty acid oxidation (octadecanoate) (FAO3)
   ATP + 9 CoA + 8 FAD + 8 H2O + 8 NAD+ + Octadecanoate (n-C18:0) → 9 Acetyl-CoA + AMP + 8 FADH2 + 8 H+ + 8 NADH + Diphosphate  (cytosol)
   Genes: ABD336_RS18400 and ABD336_RS12300 and WP_036548203.1 and ABD336_RS12305

12. FAS200
   3 H+ + Malonyl-CoA + 2 NADPH + Octadecanoate (n-C18:0) → CO2 + CoA + H2O + 2 NADP+ + Arachidic acid  (cytosol)

Genes: WP_036550526.1, ABD336_RS17825, ABD336_RS25655, ABD336_RS18400, ABD336_RS12300, WP_036548203.1, ABD336_RS12305, ABD336_RS09200, ABD336_RS33055